superpathway of cytosolic glycolysis (plants), pyruvate dehydrogenase and TCA cycle

Organism: Ostreococcus lucimarinus
Source: OlucimarinusCyc enzyme list, placed on PMN pathways by enzyme name (computationally predicted pathway/genome database)

Reaction steps:
[glycolysis IV (plant cytosol)]
1. ATP + β-D-fructofuranose 6-phosphate => H+ + ADP + β-D-fructofuranose 1,6-bisphosphate (EC 2.7.1.11; 6PFRUCTPHOS-RXN)
   enzyme: 6-phosphofructokinase, encoded by E_GWEUK.4.173.1, EUGENE.2000010199, OST_05_004_081
2. β-D-fructofuranose 6-phosphate + diphosphate => H+ + phosphate + β-D-fructofuranose 1,6-bisphosphate (EC 2.7.1.90; 2.7.1.90-RXN)
   no enzyme is linked to this step in the database
3. β-D-fructofuranose 1,6-bisphosphate <=> glycerone phosphate + D-glyceraldehyde 3-phosphate (EC 4.1.2.13; F16ALDOLASE-RXN)
   enzyme: fructose-bisphosphate aldolase, encoded by FGENESH1_PG.C_CHR_40327, E_GWEUK.3.358.1, FGENESH1_PG.C_CHR_1000256, C_CHR_10000053
   follows step 1
4. glycerone phosphate <=> D-glyceraldehyde 3-phosphate (EC 5.3.1.1; TRIOSEPISOMERIZATION-RXN)
   enzyme: triose-phosphate isomerase, encoded by E_GWEUK.21.190.1, FGENESH1_PG.C_CHR_90005, E_GWEUK.20.288.1, GWEUK.13.332.1
5. D-glyceraldehyde 3-phosphate + phosphate + NAD+ <=> H+ + 3-phospho-D-glyceroyl phosphate + NADH (EC 1.2.1.12; GAPOXNPHOSPHN-RXN)
   enzyme: glyceraldehyde-3-phosphate dehydrogenase, encoded by EUGENE.0100010151, E_GWEUK.10.273.1, E_GWEUK.2.357.1
   follows step 3
6. 3-phospho-D-glyceroyl phosphate + ADP <=> 3-phospho-D-glycerate + ATP (EC 2.7.2.3; PHOSGLYPHOS-RXN)
   enzyme: phosphoglycerate kinase, encoded by C_CHR_60578, EUGENE.0200010475
7. D-glyceraldehyde 3-phosphate + NADP+ + H2O => 2 H+ + 3-phospho-D-glycerate + NADPH (EC 1.2.1.9; 1.2.1.9-RXN)
   enzyme: NADP-dependent glyceraldehyde-3-phosphate dehydrogenase, encoded by FGENESH1_PM.C_CHR_6000034
   follows step 4
8. 3-phospho-D-glycerate <=> 2-phospho-D-glycerate (EC 5.4.2.12; 3PGAREARR-RXN)
   enzyme: 2,3-bisphosphoglycerate-independent phosphoglycerate mutase, encoded by EUGENE.0800010232
   follows step 6
9. 2-phospho-D-glycerate <=> phosphoenolpyruvate + H2O (EC 4.2.1.11; 2PGADEHYDRAT-RXN)
   enzyme: enolase, encoded by EUGENE.0100010159
10. H+ + phosphoenolpyruvate + ADP => pyruvate + ATP (EC 2.7.1.40; PEPDEPHOS-RXN)
   enzyme: pyruvate kinase, encoded by E_GWEUK.15.78.1, EUGENE.1500010030
[pyruvate decarboxylation to acetyl CoA]
11. coenzyme A + a [pyruvate dehydrogenase E2 protein] N6-S-acetyldihydrolipoyl-L-lysine => acetyl-CoA + a [pyruvate dehydrogenase E2 protein] N6-dihydrolipoyl-L-lysine (EC 2.3.1.12; RXN0-1133)
   enzyme: lipoate acetyltransferase, encoded by GWEUK.3.207.1, E_GWEUK.6.643.1, EUGENE.0500010297, GWEUK.10.246.1
   follows step 13
12. a [pyruvate dehydrogenase E2 protein] N6-dihydrolipoyl-L-lysine + NAD+ => a [pyruvate dehydrogenase E2 protein] N6-lipoyl-L-lysine + NADH + H+ (EC 1.8.1.4; RXN0-1132)
   enzyme: dihydrolipoamide dehydrogenase, encoded by FGENESH1_PG.C_CHR_4000355, EUGENE.1100010287, FGENESH1_PG.C_CHR_19000037
13. pyruvate + a [pyruvate dehydrogenase E2 protein] N6-lipoyl-L-lysine + H+ => a [pyruvate dehydrogenase E2 protein] N6-S-acetyldihydrolipoyl-L-lysine + CO2 (EC 1.2.4.1; RXN0-1134)
   enzyme: pyruvate:[dihydrolipoyllysine-residue acetyltransferase]-lipoyllysine 2-oxidoreductase, encoded by E_GWEUK.16.342.1, EUGENE.0100010573, GENEWISE_EXT.C_CHR_160186, FGENESH1_PM.C_CHR_6000045
[TCA cycle II (plants and fungi)]
14. fumarate + H2O <=> (S)-malate (EC 4.2.1.2; FUMHYDR-RXN)
   enzyme: fumarase C, encoded by OST_04_005_091, C_CHR_100130
   follows step 22
15. (S)-malate + NAD+ <=> oxaloacetate + NADH + H+ (EC 1.1.1.37; MALATE-DEH-RXN)
   enzyme: malate dehydrogenase, encoded by EUGENE.0800010001, FGENESH1_PM.C_CHR_3000002, EUGENE.0100010014, FGENESH1_PM.C_CHR_4000073, EUGENE.1200010264, EUGENE.2000010205, E_GWEUK.6.124.1, EUGENE.0700010105, OST_06_001_014, FGENESH1_PG.C_CHR_60162, GWEUK.2.526.1, E_GWEUK.12.345.1
16. acetyl-CoA + H2O + oxaloacetate => citrate + coenzyme A + H+ (EC 2.3.3.3, 2.3.3.16, 2.3.3.1; CITSYN-RXN)
   enzyme: citrate synthase, encoded by E_GWEUK.16.60.1, FGENESH1_PG.C_CHR_50129
17. citrate <=> cis-aconitate + H2O (EC 4.2.1.3; ACONITATEDEHYDR-RXN)
   enzyme: aconitase, encoded by E_GWEUK.2.32.1, EUGENE1.1.0200013050
18. cis-aconitate + H2O <=> D-threo-isocitrate (EC 4.2.1.3; ACONITATEHYDR-RXN)
   enzyme: aconitase, encoded by E_GWEUK.2.32.1, EUGENE1.1.0200013050
19. NAD+ + D-threo-isocitrate => 2-oxoglutarate + NADH + CO2 (EC 1.1.1.286, 1.1.1.41; ISOCITRATE-DEHYDROGENASE-NAD+-RXN)
   enzyme: isocitrate dehydrogenase, encoded by EUGENE.2100010015, C_CHR_130432
20. 2-oxoglutarate + coenzyme A + NAD+ => succinyl-CoA + CO2 + NADH (EC 1.2.1.105; 2OXOGLUTARATEDEH-RXN)
   no enzyme is linked to this step in the database
21. succinyl-CoA + ADP + phosphate <=> succinate + coenzyme A + ATP (EC 6.2.1.5; SUCCCOASYN-RXN)
   enzyme: succinyl-CoA synthetase, encoded by EUGENE.0300010591, EUGENE.0400010443
22. an electron-transfer quinone + succinate [in] <=> an electron-transfer quinol + fumarate [in] (EC 1.3.5.1; RXN-14971; location: inner membrane (sensu Gram-negative Bacteria))
   enzyme: succinate dehydrogenase, encoded by E_GWEUK.14.341.1, EUGENE.2000010010, GWEUK.6.710.1

Genes (57): E_GWEUK.4.173.1, EUGENE.2000010199, OST_05_004_081, FGENESH1_PG.C_CHR_40327, E_GWEUK.3.358.1, FGENESH1_PG.C_CHR_1000256, C_CHR_10000053, E_GWEUK.21.190.1, FGENESH1_PG.C_CHR_90005, E_GWEUK.20.288.1, GWEUK.13.332.1, EUGENE.0100010151, E_GWEUK.10.273.1, E_GWEUK.2.357.1, C_CHR_60578, EUGENE.0200010475, FGENESH1_PM.C_CHR_6000034, EUGENE.0800010232, EUGENE.0100010159, E_GWEUK.15.78.1, EUGENE.1500010030, GWEUK.3.207.1, E_GWEUK.6.643.1, EUGENE.0500010297, GWEUK.10.246.1, FGENESH1_PG.C_CHR_4000355, EUGENE.1100010287, FGENESH1_PG.C_CHR_19000037, E_GWEUK.16.342.1, EUGENE.0100010573, GENEWISE_EXT.C_CHR_160186, FGENESH1_PM.C_CHR_6000045, OST_04_005_091, C_CHR_100130, EUGENE.0800010001, FGENESH1_PM.C_CHR_3000002, EUGENE.0100010014, FGENESH1_PM.C_CHR_4000073, EUGENE.1200010264, EUGENE.2000010205, E_GWEUK.6.124.1, EUGENE.0700010105, OST_06_001_014, FGENESH1_PG.C_CHR_60162, GWEUK.2.526.1, E_GWEUK.12.345.1, E_GWEUK.16.60.1, FGENESH1_PG.C_CHR_50129, E_GWEUK.2.32.1, EUGENE1.1.0200013050, EUGENE.2100010015, C_CHR_130432, EUGENE.0300010591, EUGENE.0400010443, E_GWEUK.14.341.1, EUGENE.2000010010, GWEUK.6.710.1

Identifier: PWY-5464
Pathway class: Generation of Precursor Metabolites and Energy
Sub-pathways: TCA cycle II (plants and fungi); glycolysis IV (plant cytosol); pyruvate decarboxylation to acetyl CoA
Linked pathways: β-D-fructofuranose 6-phosphate -> sucrose degradation III (sucrose invertase)
Expected taxonomic range: Viridiplantae
Evidence in the reference record: author statement, experimental
References: PMID 16798850

Summary (from the reference record of this pathway):
The glycolysis pathway represented here is also known as the 'Embden-Meyerhof-Parnas pathway'. First identified in yeast cells and mammalian tissue, it is now also seen as the 'central' metabolic pathway in plants, and can be found, if at least in part, in all organisms. Glycolysis has evolved as a catabolic anaerobic pathway that fulfills two essential functions: i) it oxidizes hexoses to generate ATP, reductants and pyruvate, and ii) it is an amphibolic pathway (pathway that involves both catabolism and anabolism) because it can reversibly produce hexoses from various low-molecular weight molecules. The ultimate purpose of the pathway is to convert carbon in its reduced form in storage carbohydrates (e.g. glycogen, starch and simpler carbohydrates such as sucrose, D-glucose and D-galactose). In plants, glycolysis is the predominant pathway fueling respiration (see TCA cycle) because, unlike animal mitochondria, plant mitochondria rarely respire fatty acids. In plants, this pathway occurs in two different subcellular locations: the cytosol and plastids, which are the sites of sucrose degradation III and starch degradation II, respectively. Whereas the plastidic glycolysis pathway (see glycolysis I) is identical to the conventional microbial glycolysis, the cytosolic pathway (i.e. this pathway) is slightly modified. These pathways can interact with one another though the action of highly selective transporters present in the inner plastid envelope. In chloroplasts in the dark, as well as in plastids of non-photosynthetic tissues, the primary function of glycolysis I is the degradation of starch to generate carbon skeletons, reductants and ATP for anabolic pathways such as that of fatty acid biosynthesis initiation I via acetyl-CoA biosynthesis (from pyruvate). In the cytosol, the same products are generated from the degradation of sucrose. The pathway starts with β-D-glucose-6-phosphate, which is made available from a variety of sources (in the plant plastids, it results from starch degradation II). The first committed step of glycolysis is the reversible conversion of β-D-glucose-6-phosphate into D-fructose-6-phosphate by an hexose phosphate isomerase, which changes the pyranose configuration of glucose into the furanose configuration of fructose. The second step is catalyzed by a phosphofructokinase in the presence of ATP; this step is irreversible (in the cytosol of plants, see sucrose degradation III, an alternative enzyme uses diphosphate instead of ATP). The third step is catalyzed by an aldolase which cleaves fructose-1,6-bisphosphate into interconvertable (they are keto-enol tautomers) two three-carbon fragments: D-glyceraldehyde-3-phosphate and dihydroxyacetone phosphate. The interconversion of these tautomers is facilitated by a triose phosphate isomerase. The following reaction, which adds one phosphate residue to D-glyceraldehyde-3-phosphate to form 1,3-bisphospho-D-glycerate, is freely reversible and requires NAD+ and phosphate. The next step releases one molecule of ATP during the conversion of 1,3-bisphospho-D-glycerate into 3-phospho-D-glycerate by a Mg2+-dependent glyceraldehyde-3-phosphate kinase. The next step requires little energy change and leads to the reversible transfer of a phosphate group from the 3- to the 2-hydroxyl group of glycerate, leading to the formation of 2-phospho-D-glycerate. The removal of a molecule of water by an enolase in the presence of Mg2+ converts 2-phospho-D-glycerate into phosphoenolpyruvate. The final step of glycolysis involves the ketolization of phosphoenolpyruvate to pyruvate by a pyruvate kinase, leading to the release of a molecule of ATP. In the cytosol, there are two alternative reactions to the plastidic pathway: EC 2.7.1.90 and EC 1.2.1.9. The former represents an alternative to EC 2.7.1.11; this reaction utilizes diphosphate rather than ATP to convert D-fructose-6-phosphate to fructose-1,6-bisphosphate. The plant cytosol lacks soluble inorganic alkaline pyrophosphatases (PPiases) and, consequently, contains higher concentrations of diphosphate (up to 0.3 mM ). It has been proposed that the utilization of pyrophosphate rather than that of ATP in glycolysis is favored under nutritional Pi deprivation or oxygen deficiency [PMID 15012287]. The latter reaction, EC 1.2.1.9, provides a bypass between D-glyceraldehyde-3-phosphate and 3-phospho-D-glycerate, which allows for their conversion without phosphorylation by a non-phosphorylating glyceraldehyde 3-P dehydrogenase [PMID 15012287, 16927206]. This reaction produces NADPH but not ATP. The overall process, which requires the initial investment of one molecule of ATP to produce fructose-1,6-bisphosphate, yields four molecules of ATP and two molecules of NADH for every molecule of hexose fed to the system. The fate of the final product of glycolysis, pyruvate, depends on the state of the oxygen supply and can be consumed, for example, by the TCA cycle via the formation acetyl-CoA in aerobic conditions, or degraded to ethanol or lactate under anaerobic conditions (see sucrose degradation to ethanol and lactate (anaerobic)).
